Pentose and glucuronate interconversions - Salvia hispanica (chia)
KEGG pathway shis00040
Organism: Salvia hispanica (chia) (Eukaryotes > Plants > Eudicots > Mint family)
Genes are placed on KEGG's reference pathway by orthology. The organism may not use every step.
Class: Metabolism > Carbohydrate metabolism

Pectin degradation (module M00081, complete in this genome)
(1) Pectin => Pectate. Pectin + n H2O <=> n Methanol + Pectate (R02362, EC 3.1.1.11). Catalysed by pectinesterase: 125186071, 125186832, 125187013, 125187681, 125189802, 125189803, 125190684, 125190724, 125190779, 125204606, 125205402, 125205599, 125205698, 125217032, 125217715, 125193233, 125193531, 125193688, 125206823, 125207357, 125218357, 125194629, 125208383, 125209045, 125209319, 125209939, 125209941, 125197367, 125197484, 125198187, 125219425, 125219548, 125219549, 125212610, 125220974, 125221066, 125221071, 125221130, 125213372, 125221444, 125221695, 125213767, 125201902, 125214469, 125203268, 125214658, 125215162, 125224318.
(2) Pectate => Digalacturonate. Pectate + H2O <=> Digalacturonate + Pectate (R02360, EC 3.2.1.15). Catalysed by polygalacturonase: 125187441, 125189127, 125189471, 125189589, 125189779, 125189782, 125190246, 125191049, 125186557, 125205511, 125206130, 125206131, 125206467, 125206468, 125206470, 125217142, 125193788, 125193797, 125206882, 125206884, 125194703, 125194704, 125195498, 125208636, 125220422, 125220652, 125223829, 125223911, 125224100.
(3) Digalacturonate => D-Galacturonate. Digalacturonate + H2O <=> 2 D-Galacturonate (R07413, EC 3.2.1.67). Catalysed by galacturan 1,4-alpha-galacturonidase: 125188208, 125188210, 125188227, 125188239, 125186213, 125191734, 125191987, 125192002, 125218008, 125195190, 125210761, 125210850, 125213794, 125213821, 125214100, 125214318, 125203633, 125203984.

UDP-GlcA biosynthesis, myo-inositol => GlcA => UDP-GlcA (module M00994, complete in this genome)
(1) myo-Inositol => D-Glucuronate. myo-Inositol + Oxygen <=> D-Glucuronate + H2O (R01184, EC 1.13.99.1). Catalysed by inositol oxygenase: 125196974, 125224451.
(2) D-Glucuronate <=> D-Glucuronate 1-phosphate. ATP + D-Glucuronate <=> ADP + D-Glucuronate 1-phosphate (R01476, EC 2.7.1.43). Catalysed by glucuronokinase: 125210806.
(3) D-Glucuronate 1-phosphate <=> UDP-glucuronate. UTP + D-Glucuronate 1-phosphate <=> Diphosphate + UDP-glucuronate (R01381, EC 2.7.7.64). Catalysed by UDP-sugar pyrophosphorylase: 125218199, 125208178.

Further reactions
  UDP-glucose <=> UDP-glucuronate. UDP-glucose + H2O + 2 NAD+ <=> UDP-glucuronate + 2 NADH + 2 H+ (R00286, EC 1.1.1.22). Catalysed by UDPglucose 6-dehydrogenase: 125188621, 125205398, 125219970, 125213526, 125203244.
  D-Glucuronate <=> L-Gulonate. L-Gulonate + NADP+ <=> D-Glucuronate + NADPH + H+ (R01481, EC 1.1.1.2). Catalysed by alcohol dehydrogenase (NADP+): 125193148, 125212961, 125201378, 125217853, 125223205.
  Xylitol <=> D-Xylulose. Xylitol + NAD+ <=> D-Xylulose + NADH + H+ (R01896, EC 1.1.1.14). Catalysed by L-iditol 2-dehydrogenase: 125188521.
  D-Glucose 1-phosphate => UDP-glucose. UTP + D-Glucose 1-phosphate <=> Diphosphate + UDP-glucose (R00289, EC 2.7.7.64, 2.7.7.9). Catalysed by UTP--glucose-1-phosphate uridylyltransferase: 125200932, 125201565, 125214991; UDP-sugar pyrophosphorylase: 125218199, 125208178.
  D-Xylose <=> D-Xylulose (R01432, EC 5.3.1.5). Catalysed by xylose isomerase: 125190910.
  Pectate => D-Galacturonate. Pectate + H2O <=> D-Galacturonate + Pectate (R01982, EC 3.2.1.15, 3.2.1.67). Catalysed by polygalacturonase: 125187441, 125189127, 125189471, 125189589, 125189779, 125189782, 125190246, 125191049, 125186557, 125205511, 125206130, 125206131, 125206467, 125206468, 125206470, 125217142, 125193788, 125193797, 125206882, 125206884, 125194703, 125194704, 125195498, 125208636, 125220422, 125220652, 125223829, 125223911, 125224100; galacturan 1,4-alpha-galacturonidase: 125188208, 125188210, 125188227, 125188239, 125186213, 125191734, 125191987, 125192002, 125218008, 125195190, 125210761, 125210850, 125213794, 125213821, 125214100, 125214318, 125203633, 125203984.
  Pectate => 4-(4-Deoxy-alpha-D-gluc-4-enuronosyl)-D-galacturonate. Pectate <=> 4-(4-Deoxy-alpha-D-gluc-4-enuronosyl)-D-galacturonate + Pectate (R02361, EC 4.2.2.2). Catalysed by pectate lyase: 125191084, 125186349, 125205276, 125205428, 125205656, 125205860, 125206012, 125207850, 125195236, 125195982, 125209140, 125196392, 125196544, 125196674, 125218444, 125198419, 125198571, 125198607, 125198694, 125198819, 125211900, 125212535, 125220897, 125200849, 125201830, 125222956, 125203597, 125203961, 125215179.
  D-Ribulose 5-phosphate <=> D-Xylulose 5-phosphate (R01529, EC 5.1.3.1). Catalysed by ribulose-phosphate 3-epimerase: 125216876, 125200891, 125223712.
  D-Ribulose <=> D-Ribulose 5-phosphate. ATP + D-Ribulose <=> ADP + D-Ribulose 5-phosphate (R01526, EC 2.7.1.47). Catalysed by D-ribulokinase: 125196033; D-ribulokinase: XK-1 (125212975).

Modules complete in this genome
  Pectin degradation (M00081)
  UDP-GlcA biosynthesis, myo-inositol => GlcA => UDP-GlcA (M00994)
